A KEGG organism pathway
Organism: Novacetimonas hansenii (Prokaryotes > Bacteria > Alphaproteobacteria > Novacetimonas)
Projected from a reference pathway through KEGG orthologs, so not all of it need apply to this organism.

Reactions:
* (Z)-But-2-ene-1,2,3-tricarboxylate <=> (2S,3R)-3-Hydroxybutane-1,2,3-tricarboxylate. (2S,3R)-3-Hydroxybutane-1,2,3-tricarboxylate <=> (Z)-But-2-ene-1,2,3-tricarboxylate + H2O (R04425, EC 4.2.1.99). Catalysed by aconitate hydratase A / 2-methylisocitrate dehydratase: acnA (IFJ82_00410).
* Propanoyl-CoA <=> Propionyladenylate. Propionyladenylate + CoA <=> AMP + Propanoyl-CoA (R00926, EC 6.2.1.17). Catalysed by propionyl-CoA synthetase: IFJ82_01865.
* Propionyladenylate <=> Propanoate. ATP + Propanoate <=> Diphosphate + Propionyladenylate (R01354, EC 6.2.1.17). Catalysed by propionyl-CoA synthetase: IFJ82_01865.
* Thiamin diphosphate + 2-Oxobutanoate => 2-(alpha-Hydroxypropyl)thiamine diphosphate. 2-Oxobutanoate + Thiamin diphosphate <=> 2-(alpha-Hydroxypropyl)thiamine diphosphate + CO2 (R10996, EC 1.2.4.4). Catalysed by 2-oxoisovalerate dehydrogenase E1 component: IFJ82_10755.
* 2-(alpha-Hydroxypropyl)thiamine diphosphate + Enzyme N6-(lipoyl)lysine <=> Enzyme N6-(S-propyldihydrolipoyl)lysine + Thiamin diphosphate (R10997, EC 1.2.4.4). Catalysed by 2-oxoisovalerate dehydrogenase E1 component: IFJ82_10755.
* Enzyme N6-(dihydrolipoyl)lysine => Enzyme N6-(lipoyl)lysine. Enzyme N6-(dihydrolipoyl)lysine + NAD+ <=> Enzyme N6-(lipoyl)lysine + NADH + H+ (R07618, EC 1.8.1.4). Catalysed by dihydrolipoyl dehydrogenase: IFJ82_00160, lpdA (IFJ82_07635).
* Propanoate <=> Propanoyl phosphate. ATP + Propanoate <=> ADP + Propanoyl phosphate (R01353, EC 2.7.2.1). Catalysed by acetate kinase: IFJ82_01395.
* Propenoyl-CoA => Propanoyl-CoA. Propanoyl-CoA + NADP+ <=> Propenoyl-CoA + NADPH + H+ (R00919, EC 1.3.1.-). Catalysed by acrylyl-CoA reductase (NADPH): IFJ82_00055, IFJ82_01790.
* beta-Alanine <=> 3-Oxopropanoate. beta-Alanine + 2-Oxoglutarate <=> 3-Oxopropanoate + L-Glutamate (R00908, EC 2.6.1.19). Catalysed by 4-aminobutyrate aminotransferase / (S)-3-amino-2-methylpropionate transaminase / 5-aminovalerate transaminase: gabT (IFJ82_08325).
* Acetyl-CoA => Malonyl-CoA. ATP + Acetyl-CoA + HCO3- <=> ADP + Orthophosphate + Malonyl-CoA (R00742, EC 6.4.1.2). Catalysed by acetyl-CoA carboxylase, biotin carboxylase subunit: accC (IFJ82_00455), accC (IFJ82_08455); acetyl-CoA carboxylase carboxyl transferase subunit alpha: IFJ82_12695; acetyl-CoA carboxylase carboxyl transferase subunit beta: IFJ82_00700; acetyl-CoA carboxylase biotin carboxyl carrier protein: accB (IFJ82_00450), IFJ82_08450, IFJ82_08460.
* Succinate <=> Succinyl-CoA. ATP + Succinate + CoA <=> ADP + Orthophosphate + Succinyl-CoA (R00405, EC 6.2.1.5). Catalysed by succinyl-CoA synthetase alpha subunit: sucD (IFJ82_11540); succinyl-CoA synthetase beta subunit: sucC (IFJ82_11535).
* Methylglyoxal => Hydroxyacetone. Methylglyoxal + NADPH + H+ <=> Hydroxyacetone + NADP+ (R02528, EC 1.1.1.-). Catalysed by NADP-dependent alcohol dehydrogenase: IFJ82_08875.

The pathway described above: Propanoate metabolism - Novacetimonas hansenii
KEGG pathway kha00640
Class: Metabolism > Carbohydrate metabolism
